D-ribose degradation in Moesziomyces aphidis

Class: Carbohydrate metabolism. Proteins placed by automatic annotation (unreviewed entries).

Sub-pathway: D-ribose 5-phosphate from beta-D-ribopyranose
Step 2 of 2: ribokinase (EC 2.7.1.15). Genes: PaG_05730 (W3VF46)
  D-ribose + ATP = D-ribose 5-phosphate + ADP + H(+) [RHEA:13697]
